fwgem Scytosiphon promiscuus MALE: UTP and CTP dephosphorylation I
Organism: Scytosiphon promiscuus
5 reactions and 15 genes.

- ATP + UTP + L-glutamine + H2O => 2 H+ + ADP + phosphate + CTP + L-glutamate in the cytosol. UTP:ammonia ligase(ADP-forming), encoded by (S_promiscuus_M_contig8_18248_1) or (S_promiscuus_M_contig10_1151_1) or (S_promiscuus_M_contig2_5600_1) or (S_promiscuus_M_contig9_18952_1).
- UDP + H2O => phosphate + UMP + H+ in the cytosol. UDP diphosphohydrolase, encoded by (S_promiscuus_M_contig17_3994_1) or (S_promiscuus_M_contig28_8268_1) or (S_promiscuus_M_contig3_9350_1) or (S_promiscuus_M_contig11_1822_1) or (S_promiscuus_M_contig23_6666_1).
- UMP + H2O => uridine + phosphate in the cytosol. Uridine 5'-monophosphate phosphohydrolase, encoded by (S_promiscuus_M_contig20_5703_1) or (S_promiscuus_M_contig5_14497_1) or (S_promiscuus_M_contig23_6776_1) or (S_promiscuus_M_contig11_1736_1) or (S_promiscuus_M_contig2_5062_1) or (S_promiscuus_M_contig51_15154_1).
- CDP + H2O => phosphate + CMP + H+ in the cytosol. CDP diphosphohydrolase, encoded by (S_promiscuus_M_contig17_3994_1) or (S_promiscuus_M_contig28_8268_1) or (S_promiscuus_M_contig3_9350_1) or (S_promiscuus_M_contig11_1822_1) or (S_promiscuus_M_contig23_6666_1).
- CMP + H2O => phosphate + cytidine in the cytosol. Cytidine-5'-monophosphate phosphohydrolase, encoded by (S_promiscuus_M_contig11_1736_1) or (S_promiscuus_M_contig51_15154_1) or (S_promiscuus_M_contig20_5703_1) or (S_promiscuus_M_contig2_5062_1) or (S_promiscuus_M_contig5_14497_1) or (S_promiscuus_M_contig23_6776_1).